# Glyoxylate and dicarboxylate metabolism - Kangiella sediminilitoris
KEGG pathway ksd00630
Organism: Kangiella sediminilitoris (Prokaryotes > Bacteria > other Gammaproteobacteria > Kangiella)
Projected from a reference pathway through KEGG orthologs, so not all of it need apply to this organism.
Class: Metabolism > Carbohydrate metabolism

Glyoxylate cycle (module M00012, partly present)
1. Acetyl-CoA + Oxaloacetate <=> Citrate. Citrate + CoA <=> Acetyl-CoA + H2O + Oxaloacetate (R00351, EC 2.3.3.1, 2.3.3.5). Catalysed by citrate synthase: KS2013_941; 2-methylcitrate synthase: KS2013_864.
2. Citrate <=> cis-Aconitate. Citrate <=> cis-Aconitate + H2O (R01325, EC 4.2.1.3). Catalysed by aconitate hydratase 2 / 2-methylisocitrate dehydratase: KS2013_1302; aconitate hydratase A / 2-methylisocitrate dehydratase: KS2013_405.
3. cis-Aconitate <=> Isocitrate. Isocitrate <=> cis-Aconitate + H2O (R01900, EC 4.2.1.3). Catalysed by aconitate hydratase 2 / 2-methylisocitrate dehydratase: KS2013_1302; aconitate hydratase A / 2-methylisocitrate dehydratase: KS2013_405.
4. Isocitrate => Glyoxylate. Reaction R00479. No gene is listed for this step.
5. Acetyl-CoA + Glyoxylate => (S)-Malate. Reaction R00472 or R00473 then R10612. No gene is listed for this step.
6. (S)-Malate <=> Oxaloacetate. (S)-Malate + NAD+ <=> Oxaloacetate + NADH + H+ (R00342, EC 1.1.1.37). Catalysed by malate dehydrogenase: KS2013_182.

Further reactions
- Acetyl-CoA => Acetoacetyl-CoA. 2 Acetyl-CoA <=> CoA + Acetoacetyl-CoA (R00238, EC 2.3.1.9). Catalysed by acetyl-CoA C-acetyltransferase: KS2013_1292.
- 2-Methylfumaryl-CoA => L-erythro-3-Methylmalyl-CoA. L-erythro-3-Methylmalyl-CoA <=> 2-Methylfumaryl-CoA + H2O (R05076, EC 4.2.1.148). Catalysed by 2-methylfumaryl-CoA hydratase: KS2013_924.
- 2-Phosphoglycolate => Glycolate. 2-Phosphoglycolate + H2O <=> Glycolate + Orthophosphate (R01334, EC 3.1.3.18). Catalysed by phosphoglycolate phosphatase: KS2013_1074, KS2013_92.
- Glycine => L-Serine. 5,10-Methylenetetrahydrofolate + Glycine + H2O <=> Tetrahydrofolate + L-Serine (R00945, EC 2.1.2.1). Catalysed by glycine hydroxymethyltransferase: KS2013_1953.
- Hydroxypyruvate => D-Glycerate. D-Glycerate + NAD+ <=> Hydroxypyruvate + NADH + H+ (R01388, EC 1.1.1.29). Catalysed by glycerate dehydrogenase: KS2013_116.
- Glycine => Ammonia. Glycine + Tetrahydrofolate + NAD+ <=> 5,10-Methylenetetrahydrofolate + Ammonia + CO2 + NADH + H+ (R01221, EC 1.4.1.27). Catalysed by glycine cleavage system P protein (glycine dehydrogenase): KS2013_161; dihydrolipoyl dehydrogenase: KS2013_1732; glycine cleavage system T protein (aminomethyltransferase): KS2013_159; glycine cleavage system H protein: KS2013_160.
- Glycolate <=> Glyoxylate. Glycolate + NAD+ <=> Glyoxylate + NADH + H+ (R00717, EC 1.1.1.29). Catalysed by glycerate dehydrogenase: KS2013_116.
- L-Glutamate => L-Glutamine. ATP + L-Glutamate + Ammonia <=> ADP + Orthophosphate + L-Glutamine (R00253, EC 6.3.1.2). Catalysed by glutamine synthetase: KS2013_324.
- Acetate => Acetyl-CoA. ATP + Acetate + CoA <=> AMP + Diphosphate + Acetyl-CoA (R00235, EC 6.2.1.1). Catalysed by acetyl-CoA synthetase: KS2013_2059, KS2013_922.
- N-Formylderivatives => Formate. N-Formyl-L-glutamate + H2O <=> Formate + L-Glutamate (R00525, EC 3.5.1.68). Catalysed by N-formylglutamate deformylase: KS2013_958.

Modules complete in this genome
- Glycine cleavage system (M00621)
